Mettl9
Organism: Mus musculus (translated from human by orthology)
Evidence: text mining, prediction, high-throughput screens or automatic expansion of pathway diagrams; not curated as such by hand
Identifier: Q9EPL4
Protein name: Protein-L-histidine N-pros-methyltransferase

Text-mined or predicted regulation:
1. Transcription factors without a cited paper, each regulates transcription of Mettl9: Bach2, Stat5b [ReMap, DoRothEA confidence D]; Cebpa, Ctcf, E2f4, Egr1, Esr1, Ets1, Fos, Foxa1, Hnf4a, Mitf, Spi1, Tfap2c [PAZAR, DoRothEA confidence D]; Gabpa [ENCODE-proximal]; Stat1 [PAZAR, ReMap, DoRothEA confidence B]